Organism: Colletotrichum nymphaeae SA-01. Proteins placed by automatic annotation (unreviewed entries).

Sub-pathway: glutathione from L-cysteine and L-glutamate
Step 1 of 2: glutamate--cysteine ligase (EC 6.3.2.2). Genes: CNYM01_10737 (A0A135SAP2)
  L-cysteine + L-glutamate + ATP = gamma-L-glutamyl-L-cysteine + ADP + phosphate + H(+) [RHEA:13285]
Step 2 of 2: glutathione synthase (EC 6.3.2.3). Genes: CNYM01_05029 (A0A135TDM3)
  gamma-L-glutamyl-L-cysteine + glycine + ATP = glutathione + ADP + phosphate + H(+) [RHEA:13557]

Not placed at a step:
Other members. Genes: CNYM01_02255 (A0A135UTR5)

Pathway: glutathione biosynthesis (sulfur metabolism) in Colletotrichum nymphaeae SA-01.
